EMBL GEMs Bacillus aurantiacus DSM 18675: Sulfur metabolism
Organism: Bacillus aurantiacus DSM 18675
5 reactions and 1 gene.
The model file names no subsystems; reactions are grouped by the subsystem or pathway that their identifiers have in BiGG, VMH, KEGG or MetaCyc, so a group may be only a fragment of its pathway.

- Reduced FMN + O2 + Taurine => Aminoacetaldehyde + FMN + H+ + H2O + Sulfite in the cytosol. FMNH2 dependent monooxygenase, no gene assigned.
- Aminoacetaldehyde + H2O + NAD+ => Glycine + 2 H+ + NADH in the cytosol. Aminoacetaldehyde oxidation, encoded by WP_026691167.1.
- 2 Reduced glutathione + Thiosulfate <=> Oxidized glutathione + Hydrogen sulfide + Sulfite in the cytosol. Thiosulfate Reductase (EC 2.8.1.3), no gene assigned.
- 3 H2O + 3 NADP+ + Methanethiol <=> 4 H+ + Methanesulfonate + 3 NADPH in the cytosol. Metanesulfonate reductase  NADPH2 (EC 1.8.2.2), no gene assigned.
- H2O + 3'-Phosphoadenylyl sulfate => 2 H+ + Adenosine 3',5'-bisphosphate + Sulfate in the cytosol. PAPSSH (EC 3.6.2.2), no gene assigned.